A KEGG organism pathway
Organism: Cordyceps militaris (Eukaryotes > Fungi > Ascomycetes > Sordariomycetes)
The steps and any description are KEGG's general ones. This genome's genes are matched to them by orthology.

Interactions and regulation (reference wiring, genes placed by orthology)
* Sirolimus (JAN/USAN/INN) is linked to CCM_04900 [MTOR] (relation type not given).
* CCM_04900 [MTOR] activates CCM_07658 [SIN3A].
* CCM_09302 [WSC]/CCM_09157 [WSC]/CCM_03809 [WSC] indirectly activates CCM_00005 [PRKCA].
* CCM_08816 [SLN1]/CCM_07878 [SLN1] indirectly inhibits CCM_06568 [SSK1].
* CCM_06568 [SSK1] indirectly activates CCM_03428 [PBS2].
* CCM_03428 [PBS2] activates CCM_04200 [P38] by phosphorylation.
* CCM_04200 [P38] indirectly activates CCM_04103 [CSNK2A]/CCM_01142 [CSNK2B]/CCM_04467 [CSNK2B].
* CCM_03006 [FIS1] activates CCM_06631 [DNM1L].
* CCM_06631 [DNM1L] activates CCM_02272 [ATG11].
* The complex of CCM_01435 [MDM34] + CCM_02599 [MDM10] + CCM_07599 [MDM12] activates CCM_06631 [DNM1L].

Genes
* CCM_04900: phosphatidylinositol 3-kinase tor2 [K07203; EC 2.7.11.1]
* CCM_07658: Histone deacetylase interacting [K11644]
* CCM_05148: intermembrane space AAA protease IAP-1 [K08955; EC 3.4.24.-]
* CCM_09302: ER membrane protein Wsc4, putative [K11244]
* CCM_09157: Carbohydrate-binding WSC [K11244]
* CCM_03809: WSC domain-containing protein [K11244]
* CCM_00005: Protein kinase C [K02677; EC 2.7.11.13]
* CCM_01460: MAP kinase kinase [K08294; EC 2.7.12.2]
* CCM_08816: sensor histidine kinase/response regulator TcsB/Sln1, putative [K11231; EC 2.7.13.3]
* CCM_07878: sensor histidine kinase/response regulator TcsB/Sln1, putative [K11231; EC 2.7.13.3]
* CCM_06568: response regulator [K11233]
* CCM_03428: polymyxin B resistance protein kinase [K11227; EC 2.7.12.2]
* CCM_04200: mitogen-activated protein kinase sty1 [K04441; EC 2.7.11.24]
* CCM_04103: Casein kinase II, alpha chain (CK II alpha subunit) [K03097; EC 2.7.11.1]
* CCM_01142: casein kinase II beta subunit [K03115]
* CCM_04467: casein kinase II beta subunit [K03115]
* CCM_03006: mitochondrial membrane fission protein [K17969]
* CCM_06631: dynamin-2 [K17065; EC 3.6.5.5]
* CCM_02272: Autophagy-related protein 11 [K08330]
* CCM_01435: mitochondrial distribution and morphology protein, putative [K17775]
* CCM_02599: hypothetical protein [K17774]
* CCM_07599: mitochondrial inheritance component mdm12 [K17765]
* CCM_07484: Light chain 3 (LC3) [K08341]
* CCM_07279: serine/threonine protein kinase (Pdd7p), putative [K08269; EC 2.7.11.1]
* CCM_06269: hypothetical protein [K19717]
* CCM_01653: protein phosphatase 2C, putative [K19708; EC 3.1.3.16, 3.1.3.43]
* CCM_01361: phosphatidylinositol-4-phosphate 5-kinase its3 [K00889; EC 2.7.1.68]
* CCM_04057: Ras guanyl-nucleotide exchange factor RasGEF, putative [K18191]
* CCM_07551: DNA polymerase gamma [K02332; EC 2.7.7.7]
* CCM_04988: LETM1-like protein [K17800]
* CCM_03648: ubiquitin C-terminal hydrolase, putative [K11841; EC 3.4.19.12]

The pathway described above: Mitophagy - yeast - Cordyceps militaris
KEGG pathway cmt04139
Class: Cellular Processes > Transport and catabolism
